One subsystem of EMBL GEMs Deinococcus frigens DSM 12807, a genome-scale metabolic model of Deinococcus frigens DSM 12807: 110 reactions and 95 genes.
The model file names no subsystems; reactions are grouped by the subsystem or pathway that their identifiers have in BiGG, VMH, KEGG or MetaCyc, so a group may be only a fragment of its pathway.

1. 2hh24dd hydratase
   H2O + 2-Hydroxyhepta-2-4-dienedioate -> 2,4-Dihydroxyhept-2-enedioate  (cytosol)
   Genes: WP_029478614.1

2. 2,4-dihydroxyhept-2-ene-1,7-dioic acid aldolase, EC 4.1.2.52
   2,4-Dihydroxyhept-2-enedioate -> Pyruvate + Succinic semialdehyde  (cytosol)
   Genes: WP_029478615.1

3. 2-dehydro-3-deoxy-6-phosphogalactonate aldolase, EC 4.1.2.55
   2-Dehydro-3-deoxy-D-galactonate 6-phosphate <-> Glyceraldehyde 3-phosphate + Pyruvate  (cytosol)

4. Tagatose-bisphosphate aldolase, EC 4.1.2.40
   D-Tagatose 1,6-biphosphate <-> Dihydroxyacetone phosphate + Glyceraldehyde 3-phosphate  (cytosol)

5. Glycerol-3-phosphate dehydrogenase (NADP), EC 1.1.1.94
   Glycerol 3-phosphate + NADP+ <-> Dihydroxyacetone phosphate + H+ + NADPH  (cytosol)
   Genes: WP_029477407.1

6. Methylisocitrate lyase, EC 4.1.3.30
   Methylisocitrate <-> Pyruvate + Succinate  (cytosol)

7. 3-hydroxycinnamate hydroxylase, EC 1.14.13.127
   3-hydroxycinnamic acid + H+ + NADH + O2 -> 2,3-dihydroxicinnamic acid + H2O + NAD+  (cytosol)
   Genes: WP_084147948.1

8. 2,3-dihydroxycinnamate 1,2-dioxygenase, EC 1.13.11.16
   2,3-dihydroxicinnamic acid + O2 -> H+ + 2-hydroxy-6-ketononatrienedioate  (cytosol)

9. 2-hydroxy-6-ketononotrienedioate hydrolase, EC 3.7.1.14
   H2O + 2-hydroxy-6-ketononatrienedioate -> Fumarate + H+ + 2-Oxopent-4-enoate  (cytosol)
   Genes: WP_029476843.1 or WP_029477541.1

10. 2-oxopent-4-enoate hydratase, EC 4.2.1.80
   H2O + 2-Oxopent-4-enoate -> 4-Hydroxy-2-oxopentanoate  (cytosol)
   Genes: WP_029478614.1

11. 4-hydroxy-2-oxopentanoate aldolase, EC 4.1.3.39
   4-Hydroxy-2-oxopentanoate -> Acetaldehyde + Pyruvate  (cytosol)

12. Aldehyde dehydrogenase (acetaldehyde, NAD), EC 1.2.1.5
   Acetaldehyde + H2O + NAD+ -> Acetate + 2 H+ + NADH  (cytosol)
   Genes: WP_029478826.1 or WP_051668296.1

13. 5-dehydro-D-gluconate reductase, EC 1.1.1.69
   5-Dehydro-D-gluconate + H+ + NADPH <-> D-Gluconate + NADP+  (cytosol)
   Genes: WP_029478104.1

14. Gluconokinase, EC 2.7.1.12
   ATP + D-Gluconate -> 6-Phospho-D-gluconate + ADP + H+  (cytosol)
   Genes: WP_029478464.1 or WP_034418931.1

15. Arbutin 6-phosphate glucohydrolase, EC 3.2.1.86
   Arbutin 6-phosphate + H2O -> D-Glucose 6-phosphate + Hydroquinone  (cytosol)
   Genes: WP_029477092.1 or WP_084148007.1 or WP_084148039.1

16. Phosphoglucomutase, EC 5.4.2.5
   D-Glucose 1-phosphate <-> D-Glucose 6-phosphate  (cytosol)
   Genes: WP_029475202.1 or WP_029476265.1 or WP_029478365.1

17. Alpha,alpha-trehalose-phosphate synthase (UDP-forming), EC 2.4.1.15
   D-Glucose 6-phosphate + UDPglucose -> H+ + Alpha,alpha'-Trehalose 6-phosphate + UDP  (cytosol)

18. Trehalose-6-phosphate hydrolase, EC 3.2.1.93
   H2O + Alpha,alpha'-Trehalose 6-phosphate -> D-Glucose 6-phosphate + D-Glucose  (cytosol)
   Genes: WP_029479225.1

19. Xylose isomerase, EC 5.3.1.5
   D-Glucose <-> D-Fructose  (cytosol)
   Genes: WP_029478671.1

20. Hexokinase (D-fructose:ATP), EC 2.7.1.4
   ATP + D-Fructose -> ADP + D-Fructose 6-phosphate + H+  (cytosol)
   Genes: WP_029477707.1

21. Mannose-6-phosphate isomerase, EC 5.3.1.8
   D-Mannose 6-phosphate <-> D-Fructose 6-phosphate  (cytosol)
   Genes: WP_029476263.1 or WP_051668461.1

22. N-acetylmuramate 6-phosphate hydrolase, EC 4.2.1.126
   N-acetylmuramate 6-phosphate + H2O -> N-Acetyl-D-glucosamine 6-phosphate + D-Lactate  (cytosol)
   Genes: WP_029476611.1

23. N-acetylglucosamine-6-phosphate deacetylase, EC 3.5.1.25
   N-Acetyl-D-glucosamine 6-phosphate + H2O -> Acetate + D-Glucosamine 6-phosphate  (cytosol)
   Genes: WP_029478565.1

24. Glucosamine-6-phosphate deaminase, EC 3.5.99.6
   D-Glucosamine 6-phosphate + H2O -> D-Fructose 6-phosphate + Ammonium  (cytosol)
   Genes: WP_084147851.1

25. N-acetylmannosamine 6-phosphate epimerase, EC 5.1.3.9
   N-Acetyl-D-mannosamine 6-phosphate <-> N-Acetyl-D-glucosamine 6-phosphate  (cytosol)
   Genes: WP_029478090.1

26. Alcohol dehydrogenase (methanol), EC 1.1.1.244
   Methanol + NAD+ <-> Formaldehyde + H+ + NADH  (cytosol)
   Genes: WP_029479627.1

27. Alcohol dehydrogenase (glycerol), EC 1.1.1.72
   D-Glyceraldehyde + H+ + NADH <-> Glycerol + NAD+  (cytosol)
   Genes: WP_029479627.1

28. Glycerol kinase, EC 2.7.1.30
   ATP + Glycerol -> ADP + Glycerol 3-phosphate + H+  (cytosol)
   Genes: WP_029476592.1

29. Alcohol dehydrogenase (butanol), EC 1.1.1, 1.1.1.-
   NAD+ + Butanol <-> Butanal + H+ + NADH  (cytosol)
   Genes: WP_029479627.1

30. Aldehyde dehydrogenase (butanal, NAD)
   Butanal + H2O + NAD+ -> Butyrate (n-C4:0) + 2 H+ + NADH  (cytosol)
   Genes: WP_051668296.1

31. Allantoate amidohydrolase, EC 3.5.3.9
   Allantoate + 2 H+ + 2 H2O -> CO2 + 2 Ammonium + (-)-Ureidoglycolate  (cytosol)
   Genes: WP_029478559.1 or WP_051668694.1

32. N-acetyl-D-mannosamine kinase, EC 2.7.1.60
   N-Acetyl-D-mannosamine + ATP -> N-Acetyl-D-mannosamine 6-phosphate + ADP + H+  (cytosol)
   Genes: WP_029478666.1

33. L-fucose isomerase, EC 5.3.1.3
   D Arabinose <-> D-Ribulose  (cytosol)
   Genes: WP_034418136.1

34. 6-phospho-beta-glucosidase
   H2O + 6pgg c -> D-Glucose 6-phosphate + D-Glucose  (cytosol)
   Genes: WP_029477092.1 or WP_084148007.1

35. 3,5-cyclic-nucleotide phosphodiesterase
   H2O + Cyclic diguanosine monophosphate -> H+ + 5-Phosphoguanylyl(3->5)guanosine  (cytosol)
   Genes: WP_029477963.1 or WP_029478932.1 or WP_051668788.1 or WP_051668814.1 or WP_084148126.1

36. Cytidine hydrolase, EC 3.2.2.8
   Cytidine + H2O -> Cytosine + D-Ribose  (cytosol)
   Genes: WP_029479252.1

37. Ribokinase, EC 2.7.1.15
   ATP + D-Ribose -> ADP + H+ + Alpha-D-Ribose 5-phosphate  (cytosol)
   Genes: WP_029475166.1 or WP_029476953.1 or WP_084148029.1

38. Phosphopentomutase, EC 5.4.2, 5.4.2.2, 5.4.2.7
   Alpha-D-Ribose 1-phosphate <-> Alpha-D-Ribose 5-phosphate  (cytosol)
   Genes: WP_029476265.1 or WP_029478843.1

39. Deoxyribokinase, EC 2.7.1.15
   ATP + Deoxyribose -> 2-Deoxy-D-ribose 5-phosphate + ADP + H+  (cytosol)
   Genes: WP_029475166.1 or WP_029476953.1

40. Deoxyribose-phosphate aldolase, EC 4.1.2.4
   2-Deoxy-D-ribose 5-phosphate -> Acetaldehyde + Glyceraldehyde 3-phosphate  (cytosol)
   Genes: WP_029476072.1

41. Phosphopentomutase 2 (deoxyribose), EC 5.4.2.7
   2-Deoxy-D-ribose 1-phosphate <-> 2-Deoxy-D-ribose 5-phosphate  (cytosol)
   Genes: WP_029478843.1

42. Formyl-CoA Transferase, EC 2.8.3.16
   Formyl-CoA + Oxalate <-> Formate + Oxalyl-CoA  (cytosol)
   Genes: WP_034418016.1

43. Galactarate dehydratase, EC 4.2.1.42
   D-Galactarate -> 5-Dehydro-4-deoxy-D-glucarate + H2O  (cytosol)

44. 5-dehydro-4-deoxyglucarate aldolase, EC 4.1.2.20
   5-Dehydro-4-deoxy-D-glucarate -> 2-Hydroxy-3-oxopropanoate + Pyruvate  (cytosol)
   Genes: WP_084148068.1

45. Hydroxypyruvate isomerase, EC 5.3.1.22
   Hydroxypyruvate <-> 2-Hydroxy-3-oxopropanoate  (cytosol)
   Genes: WP_029479008.1

46. Tartronate semialdehyde reductase, EC 1.1.1.60
   2-Hydroxy-3-oxopropanoate + H+ + NADH <-> (R)-Glycerate + NAD+  (cytosol)
   Genes: WP_029475125.1 or WP_029478105.1 or WP_029479007.1

47. Galactonate dehydratase, EC 4.2.1.6
   D-Galactonate -> 2-Dehydro-3-deoxy-D-galactonate + H2O  (cytosol)
   Genes: WP_029479119.1

48. 2-dehydro-3-deoxygalactonokinase, EC 2.7.1.58
   2-Dehydro-3-deoxy-D-galactonate + ATP -> 2-Dehydro-3-deoxy-D-galactonate 6-phosphate + ADP + H+  (cytosol)

49. A-galactosidase (melibiose), EC 3.2.1.22
   H2O + Melibiose -> D-Galactose + D-Glucose  (cytosol)
   Genes: WP_029477305.1 or WP_029479028.1

50. Galactokinase, EC 2.7.1.6
   ATP + D-Galactose <-> ADP + Alpha-D-Galactose 1-phosphate + H+  (cytosol)
   Genes: WP_029477303.1

51. Glucuronate isomerase (D-glucuronate), EC 5.3.1.12
   D-Glucuronate <-> D-Fructuronate  (cytosol)

52. Mannonate oxidoreductase, EC 1.1.1.57
   D-Mannonate + NAD+ <-> D-Fructuronate + H+ + NADH  (cytosol)
   Genes: WP_029478660.1

53. Hexokinase (D-mannose:ATP), EC 2.7.1.7
   ATP + D-Mannose -> ADP + H+ + D-Mannose 6-phosphate  (cytosol)

54. Phosphomannomutase, EC 5.4.2.8
   D-Mannose 1-phosphate <-> D-Mannose 6-phosphate  (cytosol)
   Genes: WP_029475202.1 or WP_029476265.1

55. Hydroxypyruvate reductase (NADH), EC 1.1.1.81
   H+ + Hydroxypyruvate + NADH -> (R)-Glycerate + NAD+  (cytosol)
   Genes: WP_029478109.1

56. L-idonate 5-dehydrogenase, EC 1.1.1.366
   5-Dehydro-D-gluconate + H+ + NADH <-> L-Idonate + NAD+  (cytosol)
   Genes: WP_051668487.1

57. L-indonate 5-dehydrogenase (NADP), EC 1.1.1.264
   5-Dehydro-D-gluconate + H+ + NADPH -> L-Idonate + NADP+  (cytosol)
   Genes: WP_051668487.1

58. Ketoinositol reductase
   Myo-Inositol + NADP+ <-> H+ + NADPH + 2-Inosose  (cytosol)
   Genes: WP_029474976.1 or WP_029476639.1

59. B-galactosidase, EC 3.2.1.23
   H2O + Lactose -> D-Galactose + D-Glucose  (cytosol)
   Genes: WP_029477306.1 or WP_034418964.1

60. B-galactosidase, EC 3.2.1.23
   H2O + Lactose -> D-Galactose + D-Glucose  (periplasm)
   Genes: WP_029476905.1

61. Lactaldehyde dehydrogenase, EC 1.2.1.22
   H2O + L-Lactaldehyde + NAD+ -> 2 H+ + L-Lactate + NADH  (cytosol)
   Genes: WP_051668296.1

62. Lacaldehyde reductase (S-propane-1,2-diol forming), EC 1.1.1.77
   H+ + L-Lactaldehyde + NADH <-> (S)-Propane-1,2-diol + NAD+  (cytosol)
   Genes: WP_051668296.1

63. Methylmalonyl-CoA mutase
   Succinyl-CoA -> (S)-Methylmalonyl-CoA  (cytosol)
   Genes: WP_029479416.1

64. Methylmalonyl-CoA decarboxylase, EC 4.1.1.9
   H+ + (S)-Methylmalonyl-CoA -> CO2 + Propanoyl-CoA  (cytosol)

65. 2-methylcitrate synthase, EC 2.3.3.5
   H2O + Oxaloacetate + Propanoyl-CoA -> 2-Methylcitrate + CoA + H+  (cytosol)
   Genes: WP_029477340.1

66. 2-methylcitrate dehydratase, EC 4.2.1.79
   2-Methylcitrate -> Cis-2-Methylaconitate + H2O  (cytosol)

67. 2-methylisocitrate dehydratase, EC 4.2.1.99
   Cis-2-Methylaconitate + H2O <-> Methylisocitrate  (cytosol)
   Genes: WP_029478482.1

68. Phosphate acetyltransferase, EC 2.3.1.8
   Phosphate + Propanoyl-CoA -> CoA + Propanoyl phosphate  (cytosol)
   Genes: WP_084147857.1

69. Propionate kinase, EC 2.7.2.15
   ADP + Propanoyl phosphate <-> ATP + Propionate (n-C3:0)  (cytosol)
   Genes: WP_029477143.1

70. Acetate-CoA ligase (ADP-forming), EC 6.2.1.13
   ATP + CoA + Propionate (n-C3:0) -> ADP + Phosphate + Propanoyl-CoA  (cytosol)
   Genes: WP_051668801.1

71. Methylmalonyl-CoA epimerase, EC 5.1.99.1
   (R)-Methylmalonyl-CoA <-> (S)-Methylmalonyl-CoA  (cytosol)
   Genes: WP_029475566.1

72. Methylmalonyl-CoA mutase, EC 5.4.99.2
   Succinyl-CoA -> (R)-Methylmalonyl-CoA  (cytosol)
   Genes: WP_029479416.1 or (WP_029474912.1 and WP_029479014.1)

73. D-mannonate hydrolyase, EC 4.2.1.8
   D-Mannonate -> 2-Dehydro-3-deoxy-D-gluconate + H2O  (cytosol)
   Genes: WP_029479117.1

74. 2-dehydro-3-deoxygluconokinase, EC 2.7.1.45
   2-Dehydro-3-deoxy-D-gluconate + ATP -> 2-Dehydro-3-deoxy-D-gluconate 6-phosphate + ADP + H+  (cytosol)
   Genes: WP_029479116.1

75. Phenylacetate-CoA ligase, EC 6.2.1.30
   ATP + CoA + Phenylacetic acid -> AMP + Phenylacetyl-CoA + Diphosphate  (cytosol)
   Genes: WP_029476527.1 or WP_051668062.1

76. Ring 1,2-phenylacetyl-CoA epoxidase (NADPH)
   H+ + NADPH + O2 + Phenylacetyl-CoA -> H2O + NADP+ + Ring 1,2-epoxyphenylacetyl-CoA  (cytosol)

77. Ring 1,2-epoxyphenylacetyl-CoA isomerase (oxepin-CoA forming)
   Ring 1,2-epoxyphenylacetyl-CoA <-> 2-oxepin-2(3H)-ylideneacetyl-CoA  (cytosol)
   Genes: WP_029479163.1

78. Oxepin-CoA hydrolase/ 3-oxo-5,6-dehydrosuberyl-CoA semialdehyde dehydrogenase (NADP+)
   2-oxepin-2(3H)-ylideneacetyl-CoA + 2 H2O + NADP+ -> 3-oxo-5,6-dehydrosuberyl-CoA + 2 H+ + NADPH  (cytosol)
   Genes: WP_029477337.1

79. 3-oxo-5,6-dehydrosuberyl-CoA thiolase, EC 2.3.1.223
   3-oxo-5,6-dehydrosuberyl-CoA + CoA -> 2,3-dehydroadipyl-CoA + Acetyl-CoA  (cytosol)
   Genes: WP_029478602.1 and WP_029479163.1

80. 2,3-dehydroadipyl-CoA hydratase, EC 4.2.1.17
   2,3-dehydroadipyl-CoA + H2O <-> (3S)-3-Hydroxyadipyl-CoA  (cytosol)
   Genes: WP_029475279.1

81. 3-hydroxyadipyl-CoA dehydrogenase (NAD+), EC 1.1.1.35
   (3S)-3-Hydroxyadipyl-CoA + NAD+ <-> H+ + NADH + 3-Oxoadipyl-CoA  (cytosol)

82. Phosphofructokinase, EC 2.7.1.56
   ATP + D-Tagatose 6-phosphate -> ADP + H+ + D-Tagatose 1,6-biphosphate  (cytosol)
   Genes: WP_029478339.1

83. Phosphoglycolate phosphatase, EC 3.1.3.18
   2-Phosphoglycolate + H2O -> Glycolate + Phosphate  (cytosol)
   Genes: WP_029476861.1 or WP_029479554.1

84. Glycolate oxidase
   Glycolate + Ubiquinone-8 -> Glyoxylate + Ubiquinol-8  (cytosol)
   Genes: WP_029478827.1 or (WP_029475861.1 and WP_029475863.1 and WP_029475865.1)

85. Glycolate oxidase
   Glycolate + Menaquinone 8 -> Glyoxylate + Menaquinol 8  (cytosol)
   Genes: WP_029478827.1 or (WP_029475861.1 and WP_029475863.1 and WP_029475865.1)

86. Glycolate oxidase
   2-Demethylmenaquinone 8 + Glycolate -> 2-Demethylmenaquinol 8 + Glyoxylate  (cytosol)
   Genes: WP_029478827.1 or (WP_029475861.1 and WP_029475863.1 and WP_029475865.1)

87. Sucrose hydrolyzing enzyme, EC 3.2.1.48
   H2O + Sucrose -> D-Fructose + D-Glucose  (cytosol)
   Genes: WP_029479225.1

88. UDPglucose 4-epimerase, EC 5.1.3.2
   UDPglucose <-> UDPgalactose  (cytosol)
   Genes: WP_029476289.1 or WP_029476628.1 or WP_029477061.1 or WP_029478471.1 or WP_029478609.1

89. Uridine hydrolase, EC 3.2.2.3
   H2O + Uridine -> D-Ribose + Uracil  (cytosol)
   Genes: WP_029479252.1

90. 3-methyl-2-oxopentanoate dehydrogenase (ferredoxin)
   (S)-3-Methyl-2-oxopentanoate + CoA + Ferredoxin (oxidized form 4:2) <-> CO2 + H+ + 2-Methylbutanoyl-CoA + Ferredoxin (reduced form 4:2)  (cytosol)

91. Xylose isomerase, EC 5.3.1.5
   D-Xylose <-> D-Xylulose  (cytosol)
   Genes: WP_029478671.1

92. Xylulokinase, EC 2.7.1.17
   ATP + D-Xylulose -> ADP + H+ + D-Xylulose 5-phosphate  (cytosol)
   Genes: WP_029478670.1

93. Amylomaltase (maltotriose), EC 2.4.1.25
   Maltose + Maltotriose -> D-Glucose + Maltotetraose  (cytosol)
   Genes: WP_029477826.1

94. Amylomaltase (maltotetraose), EC 2.4.1.25
   Maltose + Maltotetraose -> D-Glucose + Maltopentaose  (cytosol)
   Genes: WP_029477826.1

95. Amylomaltase (maltopentaose), EC 2.4.1.25
   Maltose + Maltopentaose -> D-Glucose + Maltohexaose  (cytosol)
   Genes: WP_029477826.1

96. Amylomaltase (maltohexaose), EC 2.4.1.25
   Maltose + Maltohexaose -> D-Glucose + Maltoheptaose  (cytosol)
   Genes: WP_029477826.1

97. Maltodextrin glucosidase (maltoheptaose), EC 3.2.1.20
   H2O + Maltoheptaose -> D-Glucose + Maltohexaose  (cytosol)
   Genes: WP_029479028.1 or WP_029479225.1

98. Maltodextrin glucosidase (maltohexaose), EC 3.2.1.20
   H2O + Maltohexaose -> D-Glucose + Maltopentaose  (cytosol)
   Genes: WP_029479028.1 or WP_029479225.1

99. Maltodextrin glucosidase (maltopentaose), EC 3.2.1.74
   H2O + Maltopentaose -> D-Glucose + Maltotetraose  (cytosol)
   Genes: WP_029479028.1 or WP_029479225.1

100. Maltodextrin glucosidase (maltotetraose)
   H2O + Maltotetraose -> D-Glucose + Maltotriose  (cytosol)
   Genes: WP_029479028.1 or WP_029479225.1

101. Maltodextrin glucosidase (maltotriose), EC 3.2.1.20
   H2O + Maltotriose -> D-Glucose + Maltose  (cytosol)
   Genes: WP_029479028.1 or WP_029479225.1

102. Maltose trehalose isomerase, EC 5.4.99.16
   Trehalose <-> Maltose  (cytosol)
   Genes: WP_029479567.1

103. Maltooligosyltrehalose synthase (maltotetraose)
   Maltotetraose -> Maltosyltrehalose  (cytosol)
   Genes: WP_029475914.1

104. Maltooligosyltrehalose trehalohydrolase (maltosyltrehalose)
   H2O + Maltosyltrehalose -> Maltose + Trehalose  (cytosol)
   Genes: WP_084147756.1

105. Maltooligosyltrehalose synthase (maltopentaose)
   Maltopentaose -> Maltotriosyltrehalose  (cytosol)
   Genes: WP_029475914.1

106. Maltooligosyltrehalose trehalohydrolase (maltotriosyltrehalose)
   H2O + Maltotriosyltrehalose -> Maltotriose + Trehalose  (cytosol)
   Genes: WP_084147756.1

107. Maltooligosyltrehalose synthase (maltohexaose)
   Maltohexaose -> Maltotetraosyltrehalose  (cytosol)
   Genes: WP_029475914.1

108. Maltooligosyltrehalose trehalohydrolase (maltotetraosyltrehalose)
   H2O + Maltotetraosyltrehalose -> Maltotetraose + Trehalose  (cytosol)
   Genes: WP_084147756.1

109. Maltooligosyltrehalose synthase (maltoheptaose)
   Maltoheptaose -> Maltopentaosyltrehalose  (cytosol)
   Genes: WP_029475914.1

110. Maltooligosyltrehalose trehalohydrolase (maltopentaosyltrehalose)
   H2O + Maltopentaosyltrehalose -> Maltopentaose + Trehalose  (cytosol)
   Genes: WP_084147756.1

Genes: WP_029478614.1, WP_084147948.1, WP_029478104.1, WP_029477092.1, WP_084148007.1, WP_084148039.1, WP_051668801.1, WP_029476611.1, WP_029478565.1, WP_029479627.1, WP_029478826.1, WP_051668296.1, WP_029478559.1, WP_051668694.1, WP_029477826.1, WP_029478090.1, WP_029478666.1, WP_034418136.1, WP_029477963.1, WP_029478932.1, WP_051668788.1, WP_051668814.1, WP_084148126.1, WP_029479252.1, WP_029479116.1, WP_029475279.1, WP_029478615.1, WP_029475166.1, WP_029476953.1, WP_029476072.1, WP_034418016.1, WP_029477407.1, WP_084147851.1, WP_029479119.1, WP_029477303.1, WP_029477305.1, WP_029479028.1, WP_084148068.1, WP_029478827.1, WP_029475861.1, WP_029475863.1, WP_029475865.1, WP_029476592.1, WP_029478464.1, WP_034418931.1, WP_029477707.1, WP_029476843.1, WP_029477541.1, WP_029479008.1, WP_029478109.1, WP_051668487.1, WP_029474976.1, WP_029476639.1, WP_029477306.1, WP_034418964.1, WP_029476905.1, WP_029476263.1, WP_051668461.1, WP_029478660.1, WP_029477340.1, WP_029478482.1, WP_029479225.1, WP_029475566.1, WP_029479416.1, WP_029474912.1, WP_029479014.1, WP_029479117.1, WP_084147756.1, WP_029475914.1, WP_029479567.1, WP_029477337.1, WP_029478602.1, WP_029479163.1, WP_029476527.1, WP_051668062.1, WP_029478339.1, WP_029476861.1, WP_029479554.1, WP_029475202.1, WP_029476265.1, WP_029478365.1, WP_029477143.1, WP_029478843.1, WP_084147857.1, WP_084148029.1, WP_029475125.1, WP_029478105.1, WP_029479007.1, WP_029476289.1, WP_029476628.1, WP_029477061.1, WP_029478471.1, WP_029478609.1, WP_029478671.1, WP_029478670.1

Subsystem: Alternate Carbon Metabolism